# Streptomycin biosynthesis - Neobacillus novalis
KEGG pathway nnv00521
Organism: Neobacillus novalis (Prokaryotes > Bacteria > Bacilli > Neobacillus)
Projected from a reference pathway through KEGG orthologs, so not all of it need apply to this organism.
Class: Metabolism > Biosynthesis of other secondary metabolites

Streptomycin is an aminocyclitol-aminoglycoside antibiotic produced by Streptomyces griseus. Streptomycin consists of aminocyclitol (streptidine), 6-deoxyhexose (streptose), and N-methyl-L-glucosamine moieties, which are formed by independent biosynthetic pathways. All of the moieties are derived from D-glucose. The streptidine moiety is synthesized via myo-inositol, which is then oxidized at C-1 and transaminated to give scyllo-inosamine. After phosphorylation, the compound is transamidinated by arginine. The same procedure is repeated at the C-3 position. The streptose moiety is made from D-glucose via a dTDP-glucose pathway. The exact biosynthetic route for the N-methyl-L-glucosamine moiety is unknown, though the biosynthetic gene cluster have been proposed.

Reactions:
  D-Glucose 1-phosphate <=> D-Glucose 6-phosphate (R08639, EC 5.4.2.2). Catalysed by phosphoglucomutase: QNH39_07240.
  1D-myo-Inositol 3-phosphate => myo-Inositol. 1D-myo-Inositol 3-phosphate + H2O <=> myo-Inositol + Orthophosphate (R01187, EC 3.1.3.25). Catalysed by myo-inositol-1(or 4)-monophosphatase: QNH39_08925.
  D-Glucose => D-Glucose 6-phosphate. ATP + D-Glucose <=> ADP + D-Glucose 6-phosphate (R00299, EC 2.7.1.2). Catalysed by glucokinase: QNH39_18940, QNH39_24325, QNH39_03660.
